Pathway: Homologous recombination - Parathermosynechococcus lividus
KEGG pathway slw03440
Organism: Parathermosynechococcus lividus (Prokaryotes > Bacteria > Cyanobacteriota > Parathermosynechococcus)
The steps and any description are KEGG's general ones. This genome's genes are matched to them by orthology.
Class: Genetic Information Processing > Replication and repair

Homologous recombination (HR) is essential for the accurate repair of DNA double-strand breaks (DSBs), potentially lethal lesions. HR takes place in the late S-G2 phase of the cell cycle and involves the generation of a single-stranded region of DNA, followed by strand invasion, formation of a Holliday junction, DNA synthesis using the intact strand as a template, branch migration and resolution. It is investigated that RecA/Rad51 family proteins play a central role. The breast cancer susceptibility protein Brca2 and the RecQ helicase BLM (Bloom syndrome mutated) are tumor suppressors that maintain genome integrity, at least in part, through HR.

## Genes
- BRW62_08660: single-stranded-DNA-specific exonuclease RecJ [K07462; EC 3.1.-.-]
- BRW62_01465: single-stranded DNA-binding protein [K03111]
- BRW62_02305: DNA replication/repair protein RecF [K03629]
- BRW62_10845: DNA repair protein RecO [K03584]
- BRW62_07165: recombination protein RecR [K06187]
- BRW62_10340: Holliday junction DNA helicase RuvA [K03550]
- BRW62_08710: Holliday junction DNA helicase RuvB [K03551; EC 5.6.2.4]
- BRW62_00560: crossover junction endodeoxyribonuclease RuvC [K01159; EC 3.1.21.10]
- BRW62_08535: ATP-dependent DNA helicase RecG [K03655; EC 5.6.2.4]
- BRW62_10640: DNA polymerase III subunit alpha [K02337; EC 2.7.7.7]
- BRW62_06160: DNA polymerase III subunit beta [K02338; EC 2.7.7.7]
- BRW62_01755: DNA polymerase III subunit delta [K02340; EC 2.7.7.7]
- BRW62_05225: DNA polymerase III subunit delta' [K02341; EC 2.7.7.7]
